Folate biosynthesis - Citrobacter enshiensis
KEGG pathway cens00790
Organism: Citrobacter enshiensis (Prokaryotes > Bacteria > Enterobacteria > Citrobacter)
The steps and any description are KEGG's general ones. This genome's genes are matched to them by orthology.
Class: Metabolism > Metabolism of cofactors and vitamins

Tetrahydrofolate biosynthesis, GTP => THF (module M00126, complete in this genome)
1. GTP => Formamidopyrimidine nucleoside triphosphate. GTP + H2O <=> Formamidopyrimidine nucleoside triphosphate (R00428, EC 3.5.4.16). Catalysed by GTP cyclohydrolase IA: folE (P2W74_07960).
2. Formamidopyrimidine nucleoside triphosphate => 2,5-Diaminopyrimidine nucleoside triphosphate. Formamidopyrimidine nucleoside triphosphate + H2O <=> 2,5-Diaminopyrimidine nucleoside triphosphate + Formate (R05046, EC 3.5.4.16). Catalysed by GTP cyclohydrolase IA: folE.
3. 2,5-Diaminopyrimidine nucleoside triphosphate <=> 2,5-Diamino-6-(5'-triphosphoryl-3',4'-trihydroxy-2'-oxopentyl)-amino-4-oxopyrimidine (R05048, EC 3.5.4.16). Catalysed by GTP cyclohydrolase IA: folE.
4. 2,5-Diamino-6-(5'-triphosphoryl-3',4'-trihydroxy-2'-oxopentyl)-amino-4-oxopyrimidine => 7,8-Dihydroneopterin 3'-triphosphate. 7,8-Dihydroneopterin 3'-triphosphate + H2O <=> 2,5-Diamino-6-(5'-triphosphoryl-3',4'-trihydroxy-2'-oxopentyl)-amino-4-oxopyrimidine (R04639, EC 3.5.4.16). Catalysed by GTP cyclohydrolase IA: folE.
5. 7,8-Dihydroneopterin 3'-triphosphate => Dihydroneopterin phosphate. 7,8-Dihydroneopterin 3'-triphosphate + H2O <=> Dihydroneopterin phosphate + Diphosphate (R04638, EC 3.6.1.67). Catalysed by dihydroneopterin triphosphate diphosphatase: nudB (P2W74_10005).
6. Dihydroneopterin phosphate => 7,8-Dihydroneopterin. Reaction R04621. No gene is listed for this step.
* Alternative to steps 5-6: 7,8-Dihydroneopterin 3'-triphosphate => 7,8-Dihydroneopterin. 7,8-Dihydroneopterin 3'-triphosphate + 3 H2O <=> 7,8-Dihydroneopterin + 3 Orthophosphate (R04620, EC 3.1.3.1). Catalysed by alkaline phosphatase: phoA (P2W74_17620).
7. 7,8-Dihydroneopterin => 6-(Hydroxymethyl)-7,8-dihydropterin. 7,8-Dihydroneopterin <=> Glycolaldehyde + 6-(Hydroxymethyl)-7,8-dihydropterin (R03504, EC 4.1.2.25). Catalysed by 7,8-dihydroneopterin aldolase/epimerase/oxygenase: folB (P2W74_03255).
8. 6-(Hydroxymethyl)-7,8-dihydropterin => 6-Hydroxymethyl-7,8-dihydropterin diphosphate. ATP + 6-(Hydroxymethyl)-7,8-dihydropterin <=> AMP + 6-Hydroxymethyl-7,8-dihydropterin diphosphate (R03503, EC 2.7.6.3). Catalysed by 2-amino-4-hydroxy-6-hydroxymethyldihydropteridine diphosphokinase: folK (P2W74_18835).
9. From the product of step 7: 6-(Hydroxymethyl)-7,8-dihydropterin => Dihydropteroate. 6-(Hydroxymethyl)-7,8-dihydropterin + 4-Aminobenzoate <=> Dihydropteroate + H2O (R03066, EC 2.5.1.15). Catalysed by dihydropteroate synthase: folP (P2W74_02510).
10. From the product of step 8: 6-Hydroxymethyl-7,8-dihydropterin diphosphate => Dihydropteroate. 6-Hydroxymethyl-7,8-dihydropterin diphosphate + 4-Aminobenzoate <=> Diphosphate + Dihydropteroate (R03067, EC 2.5.1.15). Catalysed by dihydropteroate synthase: folP.
11. Dihydropteroate => Dihydrofolate. ATP + Dihydropteroate + L-Glutamate <=> ADP + Orthophosphate + Dihydrofolate (R02237, EC 6.3.2.12, 6.3.2.17). Catalysed by dihydrofolate synthase / folylpolyglutamate synthase: folC (P2W74_07230).
12. Dihydrofolate <=> Tetrahydrofolate. Tetrahydrofolate + NAD+ <=> Dihydrofolate + NADH + H+ (R00936, EC 1.5.1.3). Catalysed by dihydrofolate reductase: folA (P2W74_19285); dihydromonapterin reductase / dihydrofolate reductase: folM (P2W74_12520). Alternatively: Tetrahydrofolate + NADP+ <=> Dihydrofolate + NADPH + H+ (R00939, EC 1.5.1.3). Catalysed by dihydrofolate reductase: folA; dihydromonapterin reductase / dihydrofolate reductase: folM.

PreQ1 biosynthesis, GTP => 7-Aminomethyl-7-deazaguanine (module M00988, complete in this genome)
1. GTP => Formamidopyrimidine nucleoside triphosphate. Reaction R00428 (folE), as in step 1 of module M00126.
2. Formamidopyrimidine nucleoside triphosphate => 2,5-Diaminopyrimidine nucleoside triphosphate. Reaction R05046 (folE), as in step 2 of module M00126.
3. 2,5-Diaminopyrimidine nucleoside triphosphate => 2,5-Diamino-6-(5'-triphosphoryl-3',4'-trihydroxy-2'-oxopentyl)-amino-4-oxopyrimidine. Reaction R05048 (folE), as in step 3 of module M00126.
4. 2,5-Diamino-6-(5'-triphosphoryl-3',4'-trihydroxy-2'-oxopentyl)-amino-4-oxopyrimidine => 7,8-Dihydroneopterin 3'-triphosphate. Reaction R04639 (folE), as in step 4 of module M00126.
5. 7,8-Dihydroneopterin 3'-triphosphate => 6-Carboxy-5,6,7,8-tetrahydropterin. 7,8-Dihydroneopterin 3'-triphosphate + H2O <=> 6-Carboxy-5,6,7,8-tetrahydropterin + Acetaldehyde + Triphosphate (R09959, EC 4.1.2.50). Catalysed by 6-pyruvoyltetrahydropterin/6-carboxytetrahydropterin synthase: queD (P2W74_04665), queD (P2W74_20150).
6. 6-Carboxy-5,6,7,8-tetrahydropterin => 7-Carboxy-7-carbaguanine. 6-Carboxy-5,6,7,8-tetrahydropterin <=> 7-Carboxy-7-carbaguanine + Ammonia (R10002, EC 4.3.99.3). Catalysed by 7-carboxy-7-deazaguanine synthase: queE (P2W74_04655).
7. 7-Carboxy-7-carbaguanine => 7-Cyano-7-carbaguanine. 2 ATP + Ammonia + 7-Carboxy-7-carbaguanine <=> 2 AMP + 2 Diphosphate + 7-Cyano-7-carbaguanine (R09978, EC 6.3.4.20). Catalysed by 7-cyano-7-deazaguanine synthase: queC (P2W74_17245).
8. 7-Cyano-7-carbaguanine => 7-Aminomethyl-7-carbaguanine. 7-Aminomethyl-7-carbaguanine + 2 NADP+ <=> 7-Cyano-7-carbaguanine + 2 NADPH + 2 H+ (R07605, EC 1.7.1.13). Catalysed by 7-cyano-7-deazaguanine reductase: queF (P2W74_04575).

Molybdenum cofactor biosynthesis, GTP => molybdenum cofactor (module M00880, complete in this genome)
1. GTP => (8S)-3',8-Cyclo-7,8-dihydroguanosine 5'-triphosphate. GTP + S-Adenosyl-L-methionine + Reduced acceptor <=> (8S)-3',8-Cyclo-7,8-dihydroguanosine 5'-triphosphate + 5'-Deoxyadenosine + L-Methionine + Acceptor (R09394, EC 4.1.99.22). Catalysed by GTP 3',8-cyclase: moaA (P2W74_15650).
2. (8S)-3',8-Cyclo-7,8-dihydroguanosine 5'-triphosphate => Precursor Z. (8S)-3',8-Cyclo-7,8-dihydroguanosine 5'-triphosphate + H2O <=> Precursor Z + Diphosphate (R11372, EC 4.6.1.17). Catalysed by cyclic pyranopterin monophosphate synthase: moaC (P2W74_15640).
3. Precursor Z => Molybdopterin. Precursor Z + 2 Thiocarboxy-[sulfur-carrier protein] <=> Molybdopterin + 2 Sulfur-carrier protein (R09395, EC 2.8.1.12). Catalysed by molybdopterin synthase catalytic subunit: moaE (P2W74_15630).
4. Molybdopterin => Adenylated molybdopterin. ATP + Molybdopterin <=> Diphosphate + Adenylated molybdopterin (R09726, EC 2.7.7.75). Catalysed by molybdopterin adenylyltransferase: moaB (P2W74_15645); molybdopterin adenylyltransferase: mog (P2W74_19455).
5. Adenylated molybdopterin => Molybdoenzyme molybdenum cofactor. Adenylated molybdopterin + Molybdate <=> Molybdoenzyme molybdenum cofactor + AMP + H2O (R09735, EC 2.10.1.1). Catalysed by molybdopterin molybdotransferase: moeA (P2W74_15415).

Further reactions
* GTP => 2,5-Diamino-6-(5-phospho-D-ribosylamino)pyrimidin-4(3H)-one. GTP + 4 H2O <=> Formate + 2,5-Diamino-6-(5-phospho-D-ribosylamino)pyrimidin-4(3H)-one + 2 Orthophosphate (R00425, EC 3.5.4.25). Catalysed by GTP cyclohydrolase II: ribA (P2W74_11140).
* 7,8-Dihydroneopterin 3'-triphosphate => 6-Pyruvoyltetrahydropterin. 7,8-Dihydroneopterin 3'-triphosphate <=> 6-Pyruvoyltetrahydropterin + Triphosphate (R04286, EC 4.2.3.12). Catalysed by 6-pyruvoyltetrahydropterin/6-carboxytetrahydropterin synthase: queD.
* 7,8-Dihydroneopterin 3'-triphosphate <=> 7,8-Dihydromonapterin 3'-triphosphate (R11082, EC 5.1.99.7). Catalysed by D-erythro-7,8-dihydroneopterin triphosphate epimerase: folX (P2W74_07305).
* 7,8-Dihydroneopterin => 7,8-Dihydroxanthopterin. 7,8-Dihydroneopterin + Oxygen <=> 7,8-Dihydroxanthopterin + Formate + Glycolaldehyde (R11037, EC 1.13.11.81). Catalysed by 7,8-dihydroneopterin aldolase/epimerase/oxygenase: folB.
* 7,8-Dihydroneopterin <=> 7,8-Dihydromonapterin (R11073, EC 5.1.99.8). Catalysed by 7,8-dihydroneopterin aldolase/epimerase/oxygenase: folB.
* 7,8-Dihydromonapterin => 5,6,7,8-Tetrahydromonapterin. 5,6,7,8-Tetrahydromonapterin + NADP+ <=> 7,8-Dihydromonapterin + NADPH + H+ (R11019, EC 1.5.1.50). Catalysed by dihydromonapterin reductase / dihydrofolate reductase: folM.
* 4-(beta-D-Ribofuranosyl)aniline 5'-phosphate + 6-Hydroxymethyl-7,8-dihydropterin diphosphate => N-[(7,8-Dihydropterin-6-yl)methyl]-4-(beta-D-ribofuranosyl)aniline 5'-phosphate. 6-Hydroxymethyl-7,8-dihydropterin diphosphate + 4-(beta-D-Ribofuranosyl)aniline 5'-phosphate <=> N-[(7,8-Dihydropterin-6-yl)methyl]-4-(beta-D-ribofuranosyl)aniline 5'-phosphate + Diphosphate (R10339, EC 2.5.1.105). Catalysed by 7,8-dihydropterin-6-yl-methyl-4-(beta-D-ribofuranosyl)aminobenzene 5'-phosphate synthase: P2W74_12930.
* Dihydrofolate <=> Folate. Dihydrofolate + NAD+ <=> Folate + NADH + H+ (R02235, EC 1.5.1.3). Catalysed by dihydrofolate reductase: folA.
* Folate => Tetrahydrofolate. Tetrahydrofolate + 2 NAD+ <=> Folate + 2 NADH + 2 H+ (R00937, EC 1.5.1.3). Catalysed by dihydrofolate reductase: folA.
* Tetrahydrofolate <=> THF-L-glutamate. ATP + Tetrahydrofolate + L-Glutamate <=> ADP + Orthophosphate + THF-L-glutamate (R00942, EC 6.3.2.17). Catalysed by dihydrofolate synthase / folylpolyglutamate synthase: folC.
* Folate => Tetrahydrofolate. Tetrahydrofolate + 2 NADP+ <=> Folate + 2 NADPH + 2 H+ (R00940, EC 1.5.1.3). Catalysed by dihydrofolate reductase: folA.
* Dihydrofolate <=> Folate. Dihydrofolate + NADP+ <=> Folate + NADPH + H+ (R02236, EC 1.5.1.3). Catalysed by dihydrofolate reductase: folA.
* 7,8-Dihydrobiopterin => Tetrahydrobiopterin. Tetrahydrobiopterin + NADP+ <=> 7,8-Dihydrobiopterin + NADPH + H+ (R11765, EC 1.5.1.3). Catalysed by dihydrofolate reductase: folA.
* Molybdoenzyme molybdenum cofactor => Guanylyl molybdenum cofactor. Molybdoenzyme molybdenum cofactor + GTP <=> Guanylyl molybdenum cofactor + Diphosphate (R11581, EC 2.7.7.77). Catalysed by molybdenum cofactor guanylyltransferase: mobA (P2W74_22710).
* Molybdoenzyme molybdenum cofactor => Cytidylyl molybdenum cofactor. Molybdoenzyme molybdenum cofactor + CTP <=> Cytidylyl molybdenum cofactor + Diphosphate (R11582, EC 2.7.7.76). Catalysed by molybdenum cofactor cytidylyltransferase: mocA (P2W74_04060).
* Chorismate => 4-Amino-4-deoxychorismate. Chorismate + L-Glutamine <=> 4-Amino-4-deoxychorismate + L-Glutamate (R01716, EC 2.6.1.85). Catalysed by para-aminobenzoate synthetase component II: pabA (P2W74_01640); para-aminobenzoate synthetase component I: pabB (P2W74_13775).
* 4-Amino-4-deoxychorismate => 4-Aminobenzoate. 4-Amino-4-deoxychorismate <=> 4-Aminobenzoate + Pyruvate (R05553, EC 4.1.3.38). Catalysed by 4-amino-4-deoxychorismate lyase: pabC (P2W74_14090).
* THF-polyglutamate <=> THF-polyglutamate. ATP + THF-polyglutamate(n) + L-Glutamate <=> ADP + Orthophosphate + THF-polyglutamate(n+1) (R04241, EC 6.3.2.17). Catalysed by dihydrofolate synthase / folylpolyglutamate synthase: folC.

Modules complete in this genome
* Tetrahydrofolate biosynthesis, GTP => THF (M00126)
* Molybdenum cofactor biosynthesis, GTP => molybdenum cofactor (M00880)
* PreQ1 biosynthesis, GTP => 7-Aminomethyl-7-deazaguanine (M00988)
